# O-Antigen nucleotide sugar biosynthesis - Arthrobacter jiangjiafuii
KEGG pathway ajg00541
Organism: Arthrobacter jiangjiafuii (Prokaryotes > Bacteria > Actinomycetota > Arthrobacter)
The steps and any description are KEGG's general ones. This genome's genes are matched to them by orthology.
Class: Metabolism > Glycan biosynthesis and metabolism

## UDP-L-FucNAc biosynthesis, UDP-GlcNAc => UDP-L-FucNAc (module M00923, complete in this genome)
(1) UDP-N-acetyl-alpha-D-glucosamine => UDP-2-acetamido-2,6-dideoxy-beta-L-arabino-hexos-4-ulose. UDP-N-acetyl-alpha-D-glucosamine <=> UDP-2-acetamido-2,6-dideoxy-beta-L-arabino-hexos-4-ulose + H2O (R09697, EC 4.2.1.115). Catalysed by UDP-N-acetylglucosamine 4,6-dehydratase: KKR91_12365.
(2) UDP-2-acetamido-2,6-dideoxy-beta-L-arabino-hexos-4-ulose <=> UDP-2-acetamido-2,6-dideoxy-beta-L-lyxo-4-hexulose (R12553, EC 1.1.1.367). Catalysed by UDP-2-acetamido-2,6-beta-L-arabino-hexul-4-ose reductase: KKR91_12385.
(3) UDP-2-acetamido-2,6-dideoxy-beta-L-lyxo-4-hexulose => UDP-2-acetamido-2,6-dideoxy-beta-L-talose. UDP-2-acetamido-2,6-dideoxy-beta-L-lyxo-4-hexulose + NADPH + H+ <=> UDP-2-acetamido-2,6-dideoxy-beta-L-talose + NADP+ (R12552, EC 1.1.1.367). Catalysed by UDP-2-acetamido-2,6-beta-L-arabino-hexul-4-ose reductase: KKR91_12385.
(4) UDP-2-acetamido-2,6-dideoxy-beta-L-talose <=> UDP-N-acetyl-beta-L-fucosamine (R10676, EC 5.1.3.28). Catalysed by UDP-N-acetyl-L-fucosamine synthase: wecB (KKR91_12380).

## UDP-ManNAcA biosynthesis, UDP-GlcNAc => UDP-ManNAcA (module M01014, complete in this genome)
(1) UDP-N-acetyl-alpha-D-glucosamine <=> UDP-N-acetyl-D-mannosamine (R00420, EC 5.1.3.14). Catalysed by UDP-N-acetylglucosamine 2-epimerase (non-hydrolysing): wecB (KKR91_11355).
(2) UDP-N-acetyl-D-mannosamine => UDP-N-acetyl-D-mannosaminouronate. UDP-N-acetyl-D-mannosamine + 2 NAD+ + H2O <=> UDP-N-acetyl-D-mannosaminouronate + 2 NADH + 2 H+ (R03317, EC 1.1.1.336). Catalysed by UDP-N-acetyl-D-mannosaminuronic acid dehydrogenase: wecC (KKR91_11400).

## ADP-LDmanHep biosynthesis, sedoheptulose-7P => ADP-LDmanHep (module M00064, partly present)
(1) Sedoheptulose 7-phosphate <=> D-glycero-beta-D-manno-Heptose 7-phosphate (R05645, EC 5.3.1.28). Catalysed by D-sedoheptulose 7-phosphate isomerase: KKR91_16595.
(2) D-glycero-beta-D-manno-Heptose 7-phosphate => D-glycero-beta-D-manno-Heptose 1,7-bisphosphate. ATP + D-glycero-beta-D-manno-Heptose 7-phosphate <=> ADP + D-glycero-beta-D-manno-Heptose 1,7-bisphosphate (R05646, EC 2.7.1.167). Catalysed by D-beta-D-heptose 7-phosphate kinase / D-beta-D-heptose 1-phosphate adenosyltransferase: KKR91_16600, rfaE2 (KKR91_16620).
(3) D-glycero-beta-D-manno-Heptose 1,7-bisphosphate => D-glycero-beta-D-manno-Heptose 1-phosphate. D-glycero-beta-D-manno-Heptose 1,7-bisphosphate + H2O <=> D-glycero-beta-D-manno-Heptose 1-phosphate + Orthophosphate (R05647, EC 3.1.3.82). Catalysed by D-glycero-D-manno-heptose 1,7-bisphosphate phosphatase: KKR91_16575.
(4) D-glycero-beta-D-manno-Heptose 1-phosphate => ADP-D-glycero-beta-D-manno-heptose. ATP + D-glycero-beta-D-manno-Heptose 1-phosphate <=> Diphosphate + ADP-D-glycero-beta-D-manno-heptose (R05644, EC 2.7.7.70). Catalysed by D-beta-D-heptose 7-phosphate kinase / D-beta-D-heptose 1-phosphate adenosyltransferase: KKR91_16600, rfaE2.
(5) ADP-D-glycero-beta-D-manno-heptose => ADP-L-glycero-beta-D-manno-heptose. Reaction R05176. No gene is listed for this step.

## GDP-DDmanHep biosynthesis, sedoheptulose-7P => GDP-DDmanHep (module M01028, partly present)
(1) Sedoheptulose 7-phosphate <=> D-glycero-alpha-D-manno-Heptose 7-phosphate (R09769, EC 5.3.1.28). Catalysed by D-sedoheptulose 7-phosphate isomerase: KKR91_16595.
(2) D-glycero-alpha-D-manno-Heptose 7-phosphate => D-glycero-alpha-D-manno-Heptose 1,7-bisphosphate. Reaction R09770. No gene is listed for this step.
(3) D-glycero-alpha-D-manno-Heptose 1,7-bisphosphate => D-glycero-alpha-D-manno-Heptose 1-phosphate. D-glycero-alpha-D-manno-Heptose 1,7-bisphosphate + H2O <=> D-glycero-alpha-D-manno-Heptose 1-phosphate + Orthophosphate (R09771, EC 3.1.3.83). Catalysed by D-glycero-D-manno-heptose 1,7-bisphosphate phosphatase: KKR91_16575.
(4) D-glycero-alpha-D-manno-Heptose 1-phosphate => GDP-D-glycero-alpha-D-manno-heptose. Reaction R09772. No gene is listed for this step.

## Further reactions
UDP-N-acetyl-alpha-D-glucosamine => UDP-N-acetyl-2-amino-2-deoxy-D-glucuronate. UDP-N-acetyl-alpha-D-glucosamine + 2 NAD+ + H2O <=> UDP-N-acetyl-2-amino-2-deoxy-D-glucuronate + 2 NADH + 2 H+ (R00421, EC 1.1.1.136). Catalysed by UDP-N-acetyl-D-glucosamine dehydrogenase: KKR91_16840.
D-Mannose 1-phosphate <=> GDP-mannose. GTP + D-Mannose 1-phosphate <=> Diphosphate + GDP-mannose (R00885, EC 2.7.7.13). Catalysed by mannose-1-phosphate guanylyltransferase: KKR91_04520.
D-Glucose 1-phosphate <=> UDP-glucose. UTP + D-Glucose 1-phosphate <=> Diphosphate + UDP-glucose (R00289, EC 2.7.7.9). Catalysed by UTP--glucose-1-phosphate uridylyltransferase: galU (KKR91_13125).
N-Acetyl-alpha-D-glucosamine 1-phosphate => UDP-N-acetyl-alpha-D-glucosamine. UTP + N-Acetyl-alpha-D-glucosamine 1-phosphate <=> Diphosphate + UDP-N-acetyl-alpha-D-glucosamine (R00416, EC 2.7.7.23). Catalysed by bifunctional UDP-N-acetylglucosamine pyrophosphorylase / glucosamine-1-phosphate N-acetyltransferase: glmU (KKR91_04955).

## Modules complete in this genome
UDP-L-FucNAc biosynthesis, UDP-GlcNAc => UDP-L-FucNAc (M00923)
UDP-ManNAcA biosynthesis, UDP-GlcNAc => UDP-ManNAcA (M01014)
